A KEGG organism pathway
Organism: Pseudophryne corroboree (corroboree frog) (Eukaryotes > Animals > Amphibians > Anura)
The steps and any description are KEGG's general ones. This genome's genes are matched to them by orthology.

Reaction sequence 1:
(1) alpha-D-Glucose => alpha-D-Glucose 6-phosphate. ATP + alpha-D-Glucose <=> ADP + alpha-D-Glucose 6-phosphate (R01786, EC 2.7.1.1, 2.7.1.2). Catalysed by hexokinase: 134936833, 135058077; glucokinase: GCK (134936714).
(2) alpha-D-Glucose 6-phosphate <=> D-Glucose 1-phosphate. D-Glucose 1-phosphate <=> alpha-D-Glucose 6-phosphate (R00959, EC 5.4.2.2). Catalysed by phosphoglucomutase / phosphopentomutase: PGM2 (134927643).
(3) D-Glucose 1-phosphate <=> UDP-glucose. UTP + D-Glucose 1-phosphate <=> Diphosphate + UDP-glucose (R00289, EC 2.7.7.9). Catalysed by UTP--glucose-1-phosphate uridylyltransferase: UGP2 (134910433).

Reaction sequence 2:
(1) D-Mannose => D-Mannose 6-phosphate. ATP + D-Mannose <=> ADP + D-Mannose 6-phosphate (R01326, EC 2.7.1.1). Catalysed by hexokinase: 134936833, 135058077.
(2) D-Mannose 6-phosphate <=> D-Mannose 1-phosphate (R01818, EC 5.4.2.8). Catalysed by phosphomannomutase: PMM2 (134945153), PMM1 (134958099).
(3) D-Mannose 1-phosphate <=> GDP-mannose. GTP + D-Mannose 1-phosphate <=> Diphosphate + GDP-mannose (R00885, EC 2.7.7.13). Catalysed by mannose-1-phosphate guanylyltransferase: GMPPA (134944916), GMPPB (134958697).

Reaction sequence 3 (genes listed for only part of it):
(1) D-Fructose 6-phosphate => D-Glucosamine 6-phosphate. L-Glutamine + D-Fructose 6-phosphate <=> L-Glutamate + D-Glucosamine 6-phosphate (R00768, EC 2.6.1.16). Catalysed by glutamine---fructose-6-phosphate transaminase (isomerizing): 134936804.
(2) D-Glucosamine 6-phosphate => N-Acetyl-D-glucosamine 6-phosphate. Acetyl-CoA + D-Glucosamine 6-phosphate <=> CoA + N-Acetyl-D-glucosamine 6-phosphate (R02058, EC 2.3.1.4). Catalysed by glucosamine-phosphate N-acetyltransferase: GNPNAT1 (134981156).
(3) N-Acetyl-D-glucosamine 6-phosphate <=> N-Acetyl-alpha-D-glucosamine 1-phosphate. Reaction R08193. No gene is listed for this step.
(4) N-Acetyl-alpha-D-glucosamine 1-phosphate => UDP-N-acetyl-alpha-D-glucosamine. UTP + N-Acetyl-alpha-D-glucosamine 1-phosphate <=> Diphosphate + UDP-N-acetyl-alpha-D-glucosamine (R00416, EC 2.7.7.23). Catalysed by UDP-N-acetylglucosamine/UDP-N-acetylgalactosamine diphosphorylase: UAP1 (134957834).

Reaction sequence 4 (genes listed for only part of it):
(1) UDP-glucose => UDP-glucuronate. UDP-glucose + H2O + 2 NAD+ <=> UDP-glucuronate + 2 NADH + 2 H+ (R00286, EC 1.1.1.22). Catalysed by UDPglucose 6-dehydrogenase: UGDH (134927809), 134933530.
(2) UDP-glucuronate => UDP-D-xylose. UDP-glucuronate <=> UDP-D-xylose + CO2 (R01384, EC 4.1.1.35). Catalysed by UDP-glucuronate decarboxylase: UXS1 (135028722).
(3) UDP-D-xylose <=> UDP-L-arabinose. Reaction R01473. No gene is listed for this step.

Further reactions:
  N-Acetyl-alpha-D-galactosamine 1-phosphate <=> UDP-N-acetyl-D-galactosamine. UTP + N-Acetyl-alpha-D-galactosamine 1-phosphate <=> Diphosphate + UDP-N-acetyl-D-galactosamine (R10183, EC 2.7.7.83). Catalysed by UDP-N-acetylglucosamine/UDP-N-acetylgalactosamine diphosphorylase: UAP1.
  UDP-glucose <=> UDP-alpha-D-galactose (R00291, EC 5.1.3.2). Catalysed by UDP-glucose 4-epimerase: GALE (135032599).
  D-Glucuronate => D-Glucuronate 1-phosphate. ATP + D-Glucuronate <=> ADP + D-Glucuronate 1-phosphate (R01476, EC 2.7.1.43). Catalysed by glucuronokinase: 134966741.
  N-Acetyl-D-mannosamine => N-Acetyl-D-mannosamine 6-phosphate. ATP + N-Acetyl-D-mannosamine <=> ADP + N-Acetyl-D-mannosamine 6-phosphate (R02705, EC 2.7.1.60). Catalysed by bifunctional UDP-N-acetylglucosamine 2-epimerase / N-acetylmannosamine kinase: GNE (134905341).
  N-Acetyl-D-glucosamine 6-phosphate => D-Glucosamine 6-phosphate. N-Acetyl-D-glucosamine 6-phosphate + H2O <=> D-Glucosamine 6-phosphate + Acetate (R02059, EC 3.5.1.25). Catalysed by N-acetylglucosamine-6-phosphate deacetylase: 134945567.
  D-Glucosamine => D-Glucosamine 6-phosphate. ATP + D-Glucosamine <=> ADP + D-Glucosamine 6-phosphate (R01961, EC 2.7.1.1). Catalysed by hexokinase: 134936833, 135058077.
  alpha-D-Glucose 6-phosphate <=> beta-D-Fructose 6-phosphate (R02740, EC 5.3.1.9). Catalysed by glucose-6-phosphate isomerase: 134969796.
  alpha-D-Glucose 6-phosphate <=> D-Fructose 6-phosphate (R13199, EC 5.3.1.9). Catalysed by glucose-6-phosphate isomerase: 134969796.
  D-Fructose => D-Fructose 6-phosphate. ATP + D-Fructose <=> ADP + D-Fructose 6-phosphate (R00760, EC 2.7.1.1). Catalysed by hexokinase: 134936833, 135058077.
  N-Acetyl-D-galactosamine => N-Acetyl-alpha-D-galactosamine 1-phosphate. N-Acetyl-D-galactosamine + ATP <=> N-Acetyl-alpha-D-galactosamine 1-phosphate + ADP (R08967, EC 2.7.1.157). Catalysed by N-acetylgalactosamine kinase: GALK2 (134932023).

This pathway is Amino sugar and nucleotide sugar metabolism - Pseudophryne corroboree (corroboree frog).
KEGG pathway pcob00520
Class: Metabolism > Glycan biosynthesis and metabolism

Modules complete in this genome:
  UDP-Glc biosynthesis, Glc => UDP-Glc (M00549)
  GDP-Man biosynthesis, Man => GDP-Man (M01015)
  GDP-Man biosynthesis, Fru-6P => GDP-Man (M01000)
